Nutrient uptake > nitrogen assimilation > nitrate assimilation
Brassica oleracea, MapMan bin assignment (PLAZA 5.0)

Identifier: 25.1.3
Parent bin: Nutrient uptake > nitrogen assimilation
Child terms with annotated genes: Nutrient uptake > nitrogen assimilation > nitrate assimilation > nitrate reductase (3); Nutrient uptake > nitrogen assimilation > nitrate assimilation > nitrite reductase (2)

Nutrient uptake > nitrogen assimilation > nitrate assimilation > nitrate reductase (3):
- BolC6t38246H
- BolC6t40193H
- BolC2t09525H

Nutrient uptake > nitrogen assimilation > nitrate assimilation > nitrite reductase (2):
- BolC7t41235H
- BolC9t54165H
